Roseitalea-porphyridii (paromita98/RECONSTRUCTION-OF-GENOME-SCALE-METABOLIC-MODEL): Reactions with no subsystem (part 2 of 2)
Organism: Roseitalea porphyridii
266 reactions and 95 genes.

reaction | equation | compartment | EC | gene rule | PMID
rxn13853_c0: D-mannitol transport via ABC system | H2O [cytosol] + ATP [cytosol] + D-Mannitol [extracellular space] -> Phosphate [cytosol] + H+ [cytosol] + ADP [cytosol] + D-Mannitol [cytosol] | several | - | NZ_CP036532_1_8392_7310 | -
rxn43262_c0: Deoxycholate transporter | H+ [cytosol] + Deoxycholate [cytosol] <-> H+ [extracellular space] + Deoxycholate [extracellular space] | several | - | NZ_CP036532_1_762728_759738 | -
rxn05319_c0: H2Ot5 | H2O [extracellular space] <-> H2O [cytosol] | several | - | - | -
rxn05467_c0: CO2 transporter via diffusion | CO2 [extracellular space] <-> CO2 [cytosol] | several | - | - | -
rxn05468_c0: O2 transport via diffusion | O2 [extracellular space] <-> O2 [cytosol] | several | - | - | -
rxn05481_c0: 5-Methylthio-D-ribose transport in/out via proton symport | H+ [extracellular space] + 5-Methylthio-D-ribose [extracellular space] <-> H+ [cytosol] + 5-Methylthio-D-ribose [cytosol] | several | - | - | -
rxn05634_c0: propionate transp or t in via proton symp or t | H+ [extracellular space] + Propionate [extracellular space] <-> H+ [cytosol] + Propionate [cytosol] | several | 2.A.20.-.- | - | -
rxn05667_c0: Urea transport via facilitate diffusion | Urea [extracellular space] <-> Urea [cytosol] | several | - | - | -
rxn07919_c0: (R)-Propane-1,2-diol transport via diffusion (extracellular to periplasm) | (R)-1,2-Propanediol [cytosol] <-> (R)-1,2-Propanediol [extracellular space] | several | - | - | -
rxn07921_c0: (S)-Propane-1,2-diol transport via diffusion (extracellular to periplasm) | 1,2-Propanediol [cytosol] <-> 1,2-Propanediol [extracellular space] | several | - | - | -
rxn08032_c0: acetaldehyde transport via diffusion (extracellular to periplasm) | Acetaldehyde [cytosol] <-> Acetaldehyde [extracellular space] | several | - | - | -
rxn08276_c0: Cyanide transport via diffusion (extracellular to periplasm) | HCN [cytosol] <-> HCN [extracellular space] | several | - | - | -
rxn08358_c0: Dimethyl sulfoxide transport via diffusion (extracellular to periplasm) | DMSO [cytosol] <-> DMSO [extracellular space] | several | - | - | -
rxn08359_c0: Dimethyl sulfide transport via diffusion (extracellular to periplasm) | Methyl sulfide [cytosol] <-> Methyl sulfide [extracellular space] | several | - | - | -
rxn08428_c0: ethanol transport via diffusion (extracellular to periplasm) | Ethanol [cytosol] <-> Ethanol [extracellular space] | several | - | - | -
rxn08461_c0: formaldehyde transport via diffusion (extracellular to periplasm) | Formaldehyde [cytosol] <-> Formaldehyde [extracellular space] | several | - | - | -
rxn08635_c0: Glyceraldehyde transport via diffusion (extracellular to periplasm) | D-Glyceraldehyde [cytosol] <-> D-Glyceraldehyde [extracellular space] | several | - | - | -
rxn08685_c0: hydrogen peroxide transport via diffusion (external) | H2O2 [cytosol] <-> H2O2 [extracellular space] | several | - | - | -
rxn08691_c0: hydrogen transport via diffusion (extracellular to periplasm) | H2 [cytosol] <-> H2 [extracellular space] | several | - | - | -
rxn08751_c0: Indole transport via diffusion (extracellular to periplasm) | indol [cytosol] <-> indol [extracellular space] | several | - | - | -
rxn08956_c0: molybdate transport via diffusion (extracellular to periplasm) | Molybdate [cytosol] <-> Molybdate [extracellular space] | several | - | - | -
rxn08966_c0: nitrious oxide transport via diffusion (extracellular to periplasm) | Nitrous oxide [cytosol] <-> Nitrous oxide [extracellular space] | several | - | - | -
rxn09008_c0: nitric oxide transport via diffusion (extracellular to periplasm) | NO [cytosol] <-> NO [extracellular space] | several | - | - | -
rxn09169_c0: propanal transport via diffusion (extracellular to periplasm) | Propanal [cytosol] <-> Propanal [extracellular space] | several | - | - | -
rxn09317_c0: Trimethylamine N-oxide transport via diffusion (extracellular to periplasm) | (CH3)3NO [cytosol] <-> (CH3)3NO [extracellular space] | several | - | - | -
rxn10470_c0: Methanethiol Transport | MTTL [extracellular space] <-> MTTL [cytosol] | several | - | - | -
rxn10471_c0: Methane Transport | Methane [extracellular space] <-> Methane [cytosol] | several | - | - | -
rxn10480_c0: CO transporter via diffusion | H+ [extracellular space] + CO [cytosol] <-> H+ [cytosol] + CO [extracellular space] | several | - | - | -
rxn10570_c0: Methanol diffusion | Methanol [extracellular space] <-> Methanol [cytosol] | several | - | - | -
rxn10577_c0: Nitrogen exchange, diffusion | N2 [extracellular space] <-> N2 [cytosol] | several | - | - | -
rxn31154_c0: Ex16 | hn [extracellular space] <-> hn [cytosol] | several | - | - | -
rxn39175_c0: TrnRxn_cpd03662 | n-Butanol [cytosol] <-> n-Butanol [extracellular space] | several | - | - | -
rxn90022_c0: Acetone diffusion | Acetone [cytosol] <-> Acetone [extracellular space] | several | - | - | -
rxn90023_c0 | 1,3-Propanediol [cytosol] <-> 1,3-Propanediol [extracellular space] | several | - | - | -
rxn05683_c0: Butyrate transport via proton symport, reversible | H+ [extracellular space] + Butyrate [extracellular space] <-> H+ [cytosol] + Butyrate [cytosol] | several | - | - | -
rxn90116_c0: Indole-3-Propionate transport | H+ [cytosol] + 3-(1H-indol-3-yl)propanoate [cytosol] <-> H+ [extracellular space] + 3-(1H-indol-3-yl)propanoate [extracellular space] | several | - | - | -
rxn09182_c0: 3-phenylpropionate transport via proton symport, reversible (periplasm) | H+ [extracellular space] + Phenylpropanoate [extracellular space] <-> H+ [cytosol] + Phenylpropanoate [cytosol] | several | - | - | -
rxn90117_c0: Phloretate-transport | H+ [cytosol] + Phloretate [cytosol] <-> H+ [extracellular space] + Phloretate [extracellular space] | several | - | - | -
rxn00141_c0: S-Adenosyl-L-homocysteine hydrolase | H2O + S-Adenosyl-homocysteine <-> Adenosine + Homocysteine | cytosol | 3.3.1.1 | - | -
rxn01265_c0: Nicotinate D-ribonucleotide:diphosphate phosphoribosyltransferase | PRPP + Niacin -> PPi + Nicotinate ribonucleotide | cytosol | 2.4.2.11 | - | -
rxn01419_c0: (1R,2S)-1-hydroxybutane-1,2,4-tricarboxylate:NAD+ oxidoreductase (decarboxylating) | NAD + Homoisocitrate -> CO2 + NADH + 2-Oxoadipate | cytosol | 1.1.1.87, 1.1.1.286 | - | -
rxn01675_c0: dTTP:alpha-D-glucose-1-phosphate thymidylyltransferase | Glucose-1-phosphate + TTP <-> PPi + dTDPglucose | cytosol | 2.7.7.24 | - | -
rxn01997_c0: dTDPglucose 4,6-hydro-lyase | dTDPglucose -> H2O + dTDP-4-oxo-6-deoxy-D-glucose | cytosol | 4.2.1.46 | - | -
rxn15874_c0: dTDP-6-deoxy-L-mannose:NADP+ 4-oxidoreductase (3,5-epimerizing) | NADP + dTDP-rhamnose <-> H+ + NADPH + dTDP-4-oxo-6-deoxy-D-glucose | cytosol | 1.1.1.- | - | -
rxn01792_c0: Pantothenate amidohydrolase | H2O + PAN <-> beta-Alanine + Pantoate | cytosol | 3.5.1.22 | - | -
rxn01790_c0: (R)-Pantoate:NADP+ 2-oxidoreductase | NADP + Pantoate <-> H+ + NADPH + 2-Dehydropantoate | cytosol | 1.1.1.169 | - | -
rxn00912_c0: 5,10-Methylenetetrahydrofolate:3-methyl-2-oxobutanoate hydroxymethyltransferase | H2O + 5-10-Methylenetetrahydrofolate + 3-Methyl-2-oxobutanoate <-> Tetrahydrofolate + 2-Dehydropantoate | cytosol | 2.1.2.11 | - | -
rxn02264_c0: Hydroxymethylbilane hydro-lyase(cyclizing) | Hydroxymethylbilane <-> H2O + UroporphyrinogenIII | cytosol | 4.2.1.75 | - | -
rxn02466_c0: 2-Hydroxybutane-1,2,4-tricarboxylate hydro-lyase | Homocitrate <-> H2O + cis-Homoaconitate | cytosol | 4.2.1.114 | - | -
rxn03034_c0: Homoisocitrate hydro-lyase | Homoisocitrate <-> H2O + cis-Homoaconitate | cytosol | 4.2.1.114 | - | -
rxn03917_c0: D-glycero-beta-D-manno-heptose-7-phosphate aldose-ketose-isomerase | Sedoheptulose7-phosphate <-> D-Glycero-D-manno-heptose7-phosphate | cytosol | 5.3.1.28 | - | -
rxn03918_c0: ATP:D-glycero-beta-D-manno-heptose 7-phosphate 1-phosphotransferase | ATP + D-Glycero-D-manno-heptose7-phosphate -> H+ + ADP + D-Glycero-D-manno-heptose1-7-bisphosphate | cytosol | 2.7.1.167 | - | -
rxn03919_c0: D-glycero-beta-D-manno-heptose 1,7-bisphosphate 7-phosphohydrolase | H2O + D-Glycero-D-manno-heptose1-7-bisphosphate -> Phosphate + D-Glycero-D-manno-heptose1-phosphate | cytosol | 3.1.3.82 | - | -
rxn03916_c0: ATP:D-glycero-beta-D-manno-heptose 1-phosphate adenylyltransferase | ATP + D-Glycero-D-manno-heptose1-phosphate <-> PPi + ADP-D-glycero-D-manno-heptose | cytosol | 2.7.7.70 | - | -
rxn03511_c0: ADP-D-glycero-D-manno-heptose 6-epimerase | ADP-D-glycero-D-manno-heptose <-> ADP-L-glycero-D-manno-heptose | cytosol | 5.1.3.20 | - | -
rxn08710_c0: heptosyltransferase I (LPS core synthesis) | ADP-L-glycero-D-manno-heptose + kdo2-lipid a -> ADP + heptosyl-kdo2-lipidA | cytosol | 2.4.-.- | - | -
rxn08711_c0: heptosyltransferase II (LPS core synthesis) | ADP-L-glycero-D-manno-heptose + heptosyl-kdo2-lipidA <-> ADP + heptosyl-heptosyl-kdo2-lipidA | cytosol | 2.-.-.- | - | -
rxn08708_c0: LPS heptose kinase I (LPS core synthesis) | ATP + heptosyl-heptosyl-kdo2-lipidA -> H+ + ADP + phospho-heptosyl-heptosyl-kdo2-lipidA | cytosol | - | - | -
rxn08712_c0: heptosyltransferase III (LPS core synthesis) | ADP-L-glycero-D-manno-heptose + phospho-heptosyl-heptosyl-kdo2-lipidA <-> ADP + heptosyl-phospho-heptosyl-heptosyl-kdo2-lipidA | cytosol | - | - | -
rxn08709_c0: LPS heptose kinase II (LPS core synthesis) | ATP + heptosyl-phospho-heptosyl-heptosyl-kdo2-lipidA -> H+ + ADP + phospho-heptosyl-phospho-heptosyl-heptosyl-kdo2-lipidA | cytosol | - | - | -
rxn08954_c0: 3-deoxy-D-manno-octulosonic acid transferase III (LPS core biosynthesis) | CMP-KDO + phospho-heptosyl-phospho-heptosyl-heptosyl-kdo2-lipidA -> H+ + CMP + kdo-phospho-heptosyl-phospho-heptosyl-heptosyl-kdo2-lipidA | cytosol | - | - | -
rxn09225_c0: rhamnosyltransferase I (LPS core biosynthesis) | 4 H+ + kdo-phospho-heptosyl-phospho-heptosyl-heptosyl-kdo2-lipidA + dTDP-rhamnose -> dTDP + inner core oligosaccharide lipid A | cytosol | - | - | -
rxn08618_c0: glucosyltransferase I (LPS core synthesis) | UDP-glucose + inner core oligosaccharide lipid A -> 4 H+ + UDP + glucosyl-inner core oligosaccharide lipid A | cytosol | - | - | -
rxn08583_c0: galactosyltransferase I (LPS core synthesis) | UDP-glucose + glucosyl-inner core oligosaccharide lipid A <-> UDP + galactosyl-glucosyl-inner core oligosaccharide lipid A | cytosol | - | - | -
rxn08619_c0: glucosyltransferase II (LPS core synthesis) | UDP-glucose + galactosyl-glucosyl-inner core oligosaccharide lipid A <-> UDP + glucosyl-galactosyl-glucosyl-inner core oligosaccharide lipid A | cytosol | - | - | -
rxn08620_c0: glucosyltransferase III (LPS core synthesis) | UDP-glucose + glucosyl-galactosyl-glucosyl-inner core oligosaccharide lipid A <-> UDP + glucosyl-glucosyl-galactosyl-glucosyl-inner core oligosaccharide lipid A | cytosol | - | - | -
rxn08713_c0: heptosyltransferase IV (LPS core synthesis) | ADP-L-glycero-D-manno-heptose + glucosyl-glucosyl-galactosyl-glucosyl-inner core oligosaccharide lipid A <-> ADP + core oligosaccharide lipid A | cytosol | - | - | -
rxn05275_c0: b-ketoacyl synthetase (Iso-C17:0) | 17 H+ + 12 NADPH + 6 Malonyl-CoA + Isovaleryl-CoA -> 5 H2O + 6 CO2 + 12 NADP + 7 CoA + fa11 | cytosol | - | - | -
rxn05276_c0: b-ketoacyl synthetase (Anteiso-C17:0) | 17 H+ + 12 NADPH + 6 Malonyl-CoA + 2-Methylbutyryl-CoA -> 5 H2O + 6 CO2 + 12 NADP + 7 CoA + fa12 | cytosol | - | - | -
rxn06865_c0: Endotoxin Synthesis (lauroyl transferase) | kdo2-lipid iva + Dodecanoyl-ACP -> ACP + Lauroyl-KDO2-lipid IV(A) | cytosol | 2.3.1.-, 2.3.1.241 | - | -
rxn06848_c0: Endotoxin Synthesis (myristoyl transferase) | Myristoyl-ACP + Lauroyl-KDO2-lipid IV(A) -> ACP + kdo2-lipid a | cytosol | 2.3.1.- | - | -
rxn08131_c0: 4-amino-2-methyl-5-phosphomethylpyrimidine synthetase | H2O + NAD + AIR -> 4 H+ + NADH + 2 Formate + 4-Amino-5-phosphomethyl-2-methylpyrimidine | cytosol | - | - | -
rxn27362_c0: oxalate formate antiporter | Formate [cytosol] + H+ [extracellular space] + Oxalate [extracellular space] <-> H+ [cytosol] + Oxalate [cytosol] + Formate [extracellular space] | several | - | - | -
rxn12615_c0: Oxalate transport via proton symport | 2 H+ [extracellular space] + Oxalate [extracellular space] <-> 2 H+ [cytosol] + Oxalate [cytosol] | several | - | - | -
rxn03108_c0: ATP:4-amino-2-methyl-5-phosphomethylpyrimidine phosphotransferase | H+ + ATP + 4-Amino-5-phosphomethyl-2-methylpyrimidine <-> ADP + 4-Amino-2-methyl-5-diphosphomethylpyrimidine | cytosol | 2.7.4.7 | - | -
rxn08972_c0: NADH dehydrogenase (ubiquinone-8 & 3 protons) (periplasm) | 5 H+ [cytosol] + NADH [cytosol] + Ubiquinone-8 [cytosol] <-> NAD [cytosol] + 4 H+ [extracellular space] + Ubiquinol-8 [cytosol] | several | 1.6.5.3 | - | -
rxn09113_c0: Phosphatidylglycerol synthase (n-C18:0) | Glycerol-3-phosphate + CDP-1,2-dioctadecanoylglycerol -> CMP + Phosphatidylglycerophosphate dioctadecanoyl | cytosol | 2.7.8.5 | - | -
rxn09106_c0: phosphatidylglycerol phosphate phosphatase (n-C18:0) | H2O + Phosphatidylglycerophosphate dioctadecanoyl -> Phosphate + H+ + Phosphatidylglycerol dioctadecanoyl | cytosol | 3.1.3.27 | - | -
rxn10336_c0: stearoyl-cardiolipin synthase | 2 Phosphatidylglycerol dioctadecanoyl <-> Glycerol + Stearoylcardiolipin (B. subtilis) | cytosol | - | - | -
rxn10337_c0: isoheptadecanoyl-cardiolipin synthase | 2 Diisoheptadecanoylphosphatidylglycerol <-> Glycerol + Isoheptadecanoylcardiolipin (B. subtilis) | cytosol | - | - | -
rxn10338_c0: anteisoheptadecanoyl-cardiolipin synthase | 2 Dianteisoheptadecanoylphosphatidylglycerol <-> Glycerol + Anteisoheptadecanoylcardiolipin (B. subtilis) | cytosol | - | - | -
rxn09427_c0: fatty-acyl-CoA synthase (n-C18:0CoA) | 3 H+ + 2 NADPH + Malonyl-CoA + Palmitoyl-CoA -> H2O + CO2 + 2 NADP + CoA + strcoa | cytosol | - | - | -
rxn10259_c0: isoheptadecanoyl-CDPdiacylglycerol:sn-glycerol-3-phosphate 3-phosphatidyltransferase | Glycerol-3-phosphate + CDP-1,2-diisoheptadecanoylglycerol <-> CMP + Diisoheptadecanoylphosphatidylglycerophosphate | cytosol | 2.7.8.5 | - | -
rxn10265_c0: isoheptadecanoyl-Phosphatidylglycerophosphate phosphohydrolase | H2O + Diisoheptadecanoylphosphatidylglycerophosphate -> Phosphate + H+ + Diisoheptadecanoylphosphatidylglycerol | cytosol | 3.1.3.27 | - | -
rxn10260_c0: anteisoheptadecanoyl-CDPdiacylglycerol:sn-glycerol-3-phosphate 3-phosphatidyltransferase | Glycerol-3-phosphate + CDP-1,2-dianteisoheptadecanoylglycerol <-> CMP + Dianteisoheptadecanoylphosphatidylglycerophosphate | cytosol | 2.7.8.5 | - | -
rxn10266_c0: anteisoheptadecanoyl-Phosphatidylglycerophosphate phosphohydrolase | H2O + Dianteisoheptadecanoylphosphatidylglycerophosphate -> Phosphate + H+ + Dianteisoheptadecanoylphosphatidylglycerol | cytosol | 3.1.3.27 | - | -
rxn90071_c0: methylene tetrahydrofolate reductase (bifurcating) | 2 NAD + 5-Methyltetrahydrofolate + 2 Reducedferredoxin <-> 2 NADH + 5-10-Methylenetetrahydrofolate + 2 Oxidizedferredoxin | cytosol | - | - | -
rxn90090_c0: ammonia monooxygenase | O2 + NH3 + Ubiquinol-8 -> H2O + H+ + Ubiquinone-8 + Hydroxylamine | cytosol | 1.14.99.39 | - | -
rxn40053_c0: hydroxylamine dehydrogenase | H2O [cytosol] + 4 Cytochrome c3+ [cytosol] + Hydroxylamine [cytosol] -> Nitrite [cytosol] + 4 Cytochrome c2+ [cytosol] + 5 H+ [extracellular space] | several | 1.7.2.6 | - | -
rxn05625_c0: nitrite transport in via proton symport, reversible | Nitrite [extracellular space] + H+ [extracellular space] <-> H+ [cytosol] + Nitrite [cytosol] | several | - | - | -
rxn90092_c0: Quinone reductase | 2 Cytochrome c2+ [cytosol] + 3 H+ [extracellular space] + Ubiquinone-8 [cytosol] -> H+ [cytosol] + 2 Cytochrome c3+ [cytosol] + Ubiquinol-8 [cytosol] | several | - | - | -
rxn33927_c0: myo-Inositol Synthesis | H2O + D-glucose-6-phosphate -> Phosphate + L-Inositol | cytosol | 3.1.3.25 | - | -
rxn08318_c0: Fatty acid (dodecanoate) transport via facilitated irreversible diffusion (extracellular to periplasm) | ddca [cytosol] <-> ddca [extracellular space] | several | - | - | -
rxn13961_c0: Parathion,reduced-flavoprotein:oxygen oxidoreductase | O2 + DNTP + Reduced flavoprotein -> H2O + S + Paraoxon + Oxidized flavoprotein | cytosol | 1.14.14.1 | - | -
rxn02235_c0: propane-1,3-diol:NAD+ 1-oxidoreductase | NAD + 1,3-Propanediol <-> H+ + NADH + 3-Hydroxypropanal | cytosol | 1.1.1.202 | - | -
rxn05211_c0: Transport of citrate, extracellular | 3 H+ [extracellular space] + Citrate [extracellular space] <-> 3 H+ [cytosol] + Citrate [cytosol] | several | 2.A.1.6.- | - | -
rxn21190_c0: 5-carboxy-2-hydroxymuconate-6-semialdehyde decarboxylase | H+ + (2E,4Z)-2-hydroxy-5-carboxymuconate-6-semialdehyde -> CO2 + 2-Hydroxymuconic semialdehyde | cytosol | - | - | -
rxn05602_c0: L-lactate reversible transport via proton symport | H+ [extracellular space] + L-Lactate [extracellular space] <-> H+ [cytosol] + L-Lactate [cytosol] | several | - | - | -
rxn08350_c0: D-lactate transport via proton symport (periplasm) | H+ [extracellular space] + D-Lactate [extracellular space] <-> H+ [cytosol] + D-Lactate [cytosol] | several | - | - | -
rxn05571_c0: D-gluconate transport via proton symport, reversible | H+ [extracellular space] + GLCN [extracellular space] <-> H+ [cytosol] + GLCN [cytosol] | several | - | - | -
rxn13361_c0: NAD transport, nuclear through pores | NAD [extracellular space] <-> NAD [cytosol] | several | - | - | -
rxn09696_c0: S-adenosylmethionine permease SAM3 | H+ [extracellular space] + S-Adenosyl-L-methionine [extracellular space] <-> H+ [cytosol] + S-Adenosyl-L-methionine [cytosol] | several | - | - | -
rxn05470_c0: glycolate transport via proton symport, reversible | H+ [extracellular space] + Glycolate [extracellular space] <-> H+ [cytosol] + Glycolate [cytosol] | several | - | - | -
rxn12554_c0: Taurine transport via proton symport | H+ [extracellular space] + Taurine [extracellular space] <-> H+ [cytosol] + Taurine [cytosol] | several | - | - | -
rxn05150_c0: zinc transport via ABC system | H2O [cytosol] + ATP [cytosol] + Zn2+ [extracellular space] -> Phosphate [cytosol] + H+ [cytosol] + ADP [cytosol] + Zn2+ [cytosol] | several | 3.A.1.15.-, 7.2.2.s | NZ_CP036532_1_1259681_1258983 or NZ_CP036532_1_2256346_2254106 or NZ_CP036532_1_2977814_2979595 or NZ_CP036532_1_3177517_3175646 | -
rxn09388_c0: Zn2+-exporting ATPase | H2O [cytosol] + ATP [cytosol] + Zn2+ [cytosol] -> Phosphate [cytosol] + H+ [cytosol] + ADP [cytosol] + Zn2+ [extracellular space] | several | 3.6.3.5, 7.2.2.j | NZ_CP036532_1_1259681_1258983 or NZ_CP036532_1_2256346_2254106 or NZ_CP036532_1_2977814_2979595 or NZ_CP036532_1_3177517_3175646 | -
rxn09389_c0: zinc (Zn+2) transport out via proton antiport (periplasm) | Zn2+ [cytosol] + 2 H+ [extracellular space] <-> 2 H+ [cytosol] + Zn2+ [extracellular space] | several | - | NZ_CP036532_1_149254_146321 or NZ_CP036532_1_762743_759723 | -
rxn05151_c0: ATP phosphohydrolase (polar-amino-acid-importing) | H2O [cytosol] + ATP [cytosol] + L-Lysine [extracellular space] -> Phosphate [cytosol] + H+ [cytosol] + ADP [cytosol] + L-Lysine [cytosol] | several | 3.6.3.21 | NZ_CP036532_1_2085703_2084942 or NZ_CP036532_1_2089422_2088487 | -
rxn05305_c0: L-lysine transport out via proton antiport reversible | L-Lysine [cytosol] + H+ [extracellular space] -> H+ [cytosol] + L-Lysine [extracellular space] | several | - | NZ_CP036532_1_472303_470870 | -
rxn08854_c0: Lysine transporter | L-Lysine [extracellular space] + H+ [extracellular space] <-> H+ [cytosol] + L-Lysine [cytosol] | several | - | NZ_CP036532_1_472303_470870 | -
rxn05154_c0: ATP phosphohydrolase (polar-amino-acid-importing) | H2O [cytosol] + ATP [cytosol] + L-Arginine [extracellular space] -> Phosphate [cytosol] + H+ [cytosol] + ADP [cytosol] + L-Arginine [cytosol] | several | 3.6.3.21, 3.A.1.3.- | NZ_CP036532_1_2085703_2084942 or NZ_CP036532_1_2089422_2088487 or NZ_CP036532_1_2236060_2236749 | -
rxn05303_c0: Arginine symporter | L-Arginine [extracellular space] + H+ [extracellular space] <-> H+ [cytosol] + L-Arginine [cytosol] | several | - | NZ_CP036532_1_472303_470870 | -
rxn08154_c0: L-arginine transport out via proton antiport (cytoplasm to periplasm) | L-Arginine [cytosol] + H+ [extracellular space] -> H+ [cytosol] + L-Arginine [extracellular space] | several | - | NZ_CP036532_1_472303_470870 | -
rxn05155_c0: ATP phosphohydrolase (polar-amino-acid-importing) | H2O [cytosol] + ATP [cytosol] + L-Glutamine [extracellular space] -> Phosphate [cytosol] + H+ [cytosol] + ADP [cytosol] + L-Glutamine [cytosol] | several | 3.6.3.21, 7.4.2.1 | NZ_CP036532_1_2085658_2084939 or NZ_CP036532_1_2089422_2088487 | -
rxn05216_c0: Na+ Glutamine symporter | L-Glutamine [extracellular space] + Na+ [extracellular space] <-> L-Glutamine [cytosol] + Na+ [cytosol] | several | - | NZ_CP036532_1_619492_618101 | -
rxn09678_c0: L-glutamine reversible transport via proton symport | L-Glutamine [extracellular space] + H+ [extracellular space] <-> H+ [cytosol] + L-Glutamine [cytosol] | several | - | NZ_CP036532_1_619492_618101 | -
rxn13301_c0: L-glutamine transport in via proton antiport (vacuolar) | L-Glutamine [cytosol] + H+ [extracellular space] -> H+ [cytosol] + L-Glutamine [extracellular space] | several | - | NZ_CP036532_1_619492_618101 | -
rxn05156_c0: ornithine transport via ABC system | H2O [cytosol] + ATP [cytosol] + Ornithine [extracellular space] -> Phosphate [cytosol] + H+ [cytosol] + ADP [cytosol] + Ornithine [cytosol] | several | 3.6.3.21 | NZ_CP036532_1_2089446_2088487 or NZ_CP036532_1_2236060_2236749 | -
rxn05628_c0: Arginine permease | Ornithine [extracellular space] + H+ [extracellular space] <-> H+ [cytosol] + Ornithine [cytosol] | several | - | NZ_CP036532_1_472303_470870 | -
rxn09731_c0: ornithine mitochondrial transport via proton antiport | Ornithine [cytosol] + H+ [extracellular space] -> H+ [cytosol] + Ornithine [extracellular space] | several | - | NZ_CP036532_1_472303_470870 | -
rxn00470_c0: L-ornithine carboxy-lyase (putrescine-forming) | H+ + Ornithine -> CO2 + Putrescine | cytosol | 4.1.1.17 | - | -
rxn05160_c0: monosaccharide-transporting ATPase | H2O [cytosol] + ATP [cytosol] + D-Ribose [extracellular space] -> Phosphate [cytosol] + H+ [cytosol] + ADP [cytosol] + D-Ribose [cytosol] | several | 3.6.3.17 | NZ_CP036532_1_3254924_3253446 or NZ_CP036532_1_345899_344409 | -
rxn05644_c0: D-ribose transport out via ABC system | H2O [cytosol] + ATP [cytosol] + D-Ribose [cytosol] -> Phosphate [cytosol] + H+ [cytosol] + ADP [cytosol] + D-Ribose [extracellular space] | several | 3.A.1.2.- | NZ_CP036532_1_3254924_3253446 or NZ_CP036532_1_345899_344409 | -
rxn05164_c0: ATP phosphohydrolase (polar-amino-acid-importing) | H2O [cytosol] + ATP [cytosol] + L-Histidine [extracellular space] -> Phosphate [cytosol] + H+ [cytosol] + ADP [cytosol] + L-Histidine [cytosol] | several | 3.6.3.21 | NZ_CP036532_1_2085703_2084942 or NZ_CP036532_1_2089422_2088487 or NZ_CP036532_1_3444712_3445761 or NZ_CP036532_1_553734_552970 | -
rxn05299_c0: HISt2 | L-Histidine [extracellular space] + H+ [extracellular space] <-> H+ [cytosol] + L-Histidine [cytosol] | several | - | NZ_CP036532_1_472303_470870 | -
rxn13314_c0: L-histidine transport in via proton antiport (vacuolar) | L-Histidine [cytosol] + H+ [extracellular space] -> H+ [cytosol] + L-Histidine [extracellular space] | several | - | NZ_CP036532_1_472303_470870 | -
rxn05166_c0: Cobalt-ABC transport | H2O [cytosol] + ATP [cytosol] + Co2+ [extracellular space] -> Phosphate [cytosol] + H+ [cytosol] + ADP [cytosol] + Co2+ [cytosol] | several | - | NZ_CP036532_1_1312364_1314118 or NZ_CP036532_1_2256346_2254106 | -
rxn08239_c0: Cobalt (Co+2) ABC transporter (periplasm) | H2O [cytosol] + ATP [cytosol] + Co2+ [cytosol] -> Phosphate [cytosol] + H+ [cytosol] + ADP [cytosol] + Co2+ [extracellular space] | several | - | NZ_CP036532_1_1312364_1314118 or NZ_CP036532_1_2256346_2254106 | -
rxn08240_c0: cobalt (Co+2) transport out via proton antiport (periplasm) | Co2+ [cytosol] + 2 H+ [extracellular space] <-> 2 H+ [cytosol] + Co2+ [extracellular space] | several | - | NZ_CP036532_1_149254_146321 | -
rxn05173_c0: L-arabinose transport via ABC system | H2O [cytosol] + ATP [cytosol] + L-Arabinose [extracellular space] -> Phosphate [cytosol] + H+ [cytosol] + ADP [cytosol] + L-Arabinose [cytosol] | several | - | NZ_CP036532_1_1225230_1226399 or NZ_CP036532_1_1842096_1841017 or NZ_CP036532_1_3254924_3253446 or NZ_CP036532_1_3329330_3330376 or NZ_CP036532_1_345899_344409 or NZ_CP036532_1_8392_7313 | -
rxn05500_c0: L-arabinose transport via proton symport | L-Arabinose [extracellular space] + H+ [extracellular space] <-> H+ [cytosol] + L-Arabinose [cytosol] | several | - | NZ_CP036532_1_599078_600649 | -
rxn08141_c0: L-arabinose transport via proton antiport (periplasm) | L-Arabinose [cytosol] + H+ [extracellular space] -> H+ [cytosol] + L-Arabinose [extracellular space] | several | - | NZ_CP036532_1_599078_600649 | -
rxn05174_c0: nickel transport via ABC system | H2O [cytosol] + ATP [cytosol] + Ni2+ [extracellular space] -> Phosphate [cytosol] + H+ [cytosol] + ADP [cytosol] + Ni2+ [cytosol] | several | 3.6.3.24, 7.2.2.i | NZ_CP036532_1_1312364_1314118 or NZ_CP036532_1_2256346_2254106 or NZ_CP036532_1_3129521_3128565 or NZ_CP036532_1_718449_717346 | -
rxn08989_c0: Nickle (Ni+2) ABC transporter (periplasm) | H2O [cytosol] + ATP [cytosol] + Ni2+ [cytosol] -> Phosphate [cytosol] + H+ [cytosol] + ADP [cytosol] + Ni2+ [extracellular space] | several | - | NZ_CP036532_1_1312364_1314118 or NZ_CP036532_1_2256346_2254106 or NZ_CP036532_1_3129521_3128565 or NZ_CP036532_1_718449_717346 | -
rxn08990_c0: nickle (Ni+2) transport out via proton antiport (periplasm) | Ni2+ [cytosol] + 2 H+ [extracellular space] <-> 2 H+ [cytosol] + Ni2+ [extracellular space] | several | - | NZ_CP036532_1_149254_146321 | -
rxn05513_c0: calcium efflux  via ABC system | H2O [cytosol] + ATP [cytosol] + Ca2+ [cytosol] -> Phosphate [cytosol] + H+ [cytosol] + ADP [cytosol] + Ca2+ [extracellular space] | several | 3.6.3.-, 3.6.3.8, 7.2.2.h | NZ_CP036532_1_1597236_1599275 or NZ_CP036532_1_2256346_2254106 or NZ_CP036532_1_2346383_2348566 | -
rxn10447_c0: calcium transport via ABC system | H2O [cytosol] + ATP [cytosol] + Ca2+ [extracellular space] -> Phosphate [cytosol] + H+ [cytosol] + ADP [cytosol] + Ca2+ [cytosol] | several | 3.6.3.- | NZ_CP036532_1_1597236_1599275 or NZ_CP036532_1_2256346_2254106 or NZ_CP036532_1_2346383_2348566 | -
rxn05514_c0: calcium transport in/out via proton antiporter | 2 H+ [extracellular space] + Ca2+ [cytosol] <-> 2 H+ [cytosol] + Ca2+ [extracellular space] | several | 2.A.19.-.- | - | -
rxn05516_c0: Cadmium-translocating P-type ATPase | H2O [cytosol] + ATP [cytosol] + Cd2+ [cytosol] -> Phosphate [cytosol] + H+ [cytosol] + ADP [cytosol] + Cd2+ [extracellular space] | several | 3.6.3.3, 3.6.3.46, 3.A.3.-.- | NZ_CP036532_1_2256544_2254121 or NZ_CP036532_1_2346197_2348566 or NZ_CP036532_1_3177628_3175706 | -
rxn08196_c0: cadmium (Cd+2) transport out via proton antiport (periplasm) | H+ [extracellular space] + Cd2+ [cytosol] <-> H+ [cytosol] + Cd2+ [extracellular space] | several | - | NZ_CP036532_1_149254_146321 | -
rxn10453_c0: cadmium transport in via ABC system | H2O [cytosol] + ATP [cytosol] + Cd2+ [extracellular space] -> Phosphate [cytosol] + H+ [cytosol] + ADP [cytosol] + Cd2+ [cytosol] | several | - | NZ_CP036532_1_2256544_2254121 or NZ_CP036532_1_2346197_2348566 or NZ_CP036532_1_3177628_3175706 | -
rxn05526_c0: chromate transport out via proton antiport | H+ [extracellular space] + chromate [cytosol] -> H+ [cytosol] + chromate [extracellular space] | several | 2.A.51.-.- | - | -
rxn13686_c0: chromate transport in/out via proton symport | H+ [extracellular space] + chromate [extracellular space] <-> H+ [cytosol] + chromate [cytosol] | several | - | - | -
rxn05528_c0: Copper-transporting ATPase | H2O [cytosol] + ATP [cytosol] + Cu2+ [cytosol] -> Phosphate [cytosol] + H+ [cytosol] + ADP [cytosol] + Cu2+ [extracellular space] | several | 3.6.3.-, 3.6.3.4, 3.A.3.-.- | NZ_CP036532_1_2256544_2254121 or NZ_CP036532_1_2466237_2468417 or NZ_CP036532_1_3177628_3175706 | -
rxn08275_c0: copper transport out via proton antiport | H+ [extracellular space] + Cu2+ [cytosol] <-> H+ [cytosol] + Cu2+ [extracellular space] | several | - | NZ_CP036532_1_1427423_1428607 or NZ_CP036532_1_149254_146321 or NZ_CP036532_1_762728_759711 | -
rxn10481_c0: Copper transport via ABC system | H2O [cytosol] + ATP [cytosol] + Cu2+ [extracellular space] -> Phosphate [cytosol] + H+ [cytosol] + ADP [cytosol] + Cu2+ [cytosol] | several | - | NZ_CP036532_1_2256544_2254121 or NZ_CP036532_1_2466237_2468417 or NZ_CP036532_1_3177628_3175706 | -
rxn05654_c0: Transport of succinate, extracellular | 2 H+ [extracellular space] + Succinate [extracellular space] <-> 2 H+ [cytosol] + Succinate [cytosol] | several | 2.A.56.-.- | NZ_CP036532_1_2900983_2899703 or NZ_CP036532_1_472303_470870 | -
rxn09270_c0: succinate transport out via proton antiport (periplasm) | Succinate [cytosol] + H+ [extracellular space] -> H+ [cytosol] + Succinate [extracellular space] | several | - | NZ_CP036532_1_2900983_2899703 or NZ_CP036532_1_472303_470870 | -
rxn10138_c0: Succinate transport via ABC system | H2O [cytosol] + ATP [cytosol] + Succinate [extracellular space] -> Phosphate [cytosol] + H+ [cytosol] + ADP [cytosol] + Succinate [cytosol] | several | - | NZ_CP036532_1_3399517_3397760 | -